Organism: Orenia marismortui. Proteins placed by automatic annotation (unreviewed entries).

Sub-pathway: (S)-dihydroorotate from bicarbonate
Step 1 of 3: carbamoyl-phosphate synthase (glutamine-hydrolyzing) (EC 6.3.5.5); glutaminase (EC 3.5.1.2). Genes: carA (C7959_105128, A0A4R8H0G4)
  hydrogencarbonate + L-glutamine + 2 ATP + H2O = carbamoyl phosphate + L-glutamate + 2 ADP + phosphate + 2 H(+) [RHEA:18633]
  L-glutamine + H2O = L-glutamate + NH4(+) [RHEA:15889]
Step 1 of 3: carbamoyl-phosphate synthase (glutamine-hydrolyzing) (EC 6.3.5.5); carbamoyl-phosphate synthase (ammonia) (EC 6.3.4.16). Genes: carB (C7959_105129, A0A4R8H0E5)
  hydrogencarbonate + L-glutamine + 2 ATP + H2O = carbamoyl phosphate + L-glutamate + 2 ADP + phosphate + 2 H(+) [RHEA:18633]
  hydrogencarbonate + NH4(+) + 2 ATP = carbamoyl phosphate + 2 ADP + phosphate + 2 H(+) [RHEA:18029]
Step 2 of 3: aspartate carbamoyltransferase (EC 2.1.3.2). Genes: pyrB (C7959_105125, A0A4R8H0N3)
  carbamoyl phosphate + L-aspartate = N-carbamoyl-L-aspartate + phosphate + H(+) [RHEA:20013]
Step 3 of 3: dihydroorotase (EC 3.5.2.3). Genes: pyrC (C7959_105126, A0A4R8HAB4)
  (S)-dihydroorotate + H2O = N-carbamoyl-L-aspartate + H(+) [RHEA:24296]

Sub-pathway: orotate from (S)-dihydroorotate (NAD(+) route)
Step 1 of 1: dihydroorotate dehydrogenase (NAD(+)) (EC 1.3.1.14). Genes: pyrD (C7959_105131, A0A4R8H2P0)
  (S)-dihydroorotate + NAD(+) = orotate + NADH + H(+) [RHEA:13513]
  (S)-dihydroorotate + A = orotate + AH2 [RHEA:18073]

Sub-pathway: UMP from orotate
Step 1 of 2: orotate phosphoribosyltransferase (EC 2.4.2.10). Genes: pyrE (C7959_105132, A0A4V3GYL6)
  orotidine 5'-phosphate + diphosphate = orotate + 5-phospho-alpha-D-ribose 1-diphosphate [RHEA:10380]
Step 2 of 2: orotidine-5'-phosphate decarboxylase (EC 4.1.1.23). Genes: pyrF (C7959_105127, A0A4R8H5Z2)
  orotidine 5'-phosphate + H(+) = UMP + CO2 [RHEA:11596]

Not placed at a step:
Other members. Genes: pyrK (C7959_105130, A0A4R8HAZ8)

Pathway: UMP biosynthesis via de novo pathway (pyrimidine metabolism) in Orenia marismortui.
